One subsystem of Chlorella Ohadii GEM (fayazsoleymani/c_ohadii_GEM), a genome-scale metabolic model of Chlorella ohadii: 4 reactions and 4 genes.
The model file names no subsystems; reactions are grouped by the subsystem or pathway that their identifiers have in BiGG, VMH, KEGG or MetaCyc, so a group may be only a fragment of its pathway.

reaction | equation | compartment | EC | gene rule | PMID
phosphoribosylformylglycinamidine synthase;phosphoribosylformylglycinamidine synthetase;phosphoribosylformylglycinamide synthetase | N2-formyl-N1-(5-phospho-beta-D-ribosyl)glycinamide + H2O + ATP + L-glutamine -> 2-(formamido)-N1-(5-phospho-beta-D-ribosyl)acetamidine + phosphate + H+ + L-glutamate + ADP | chloroplast | 6.3.5.3 | KAI7838801.1 | -
phosphoribosylaminoimidazole synthetase;phosphoribosylformylglycinamidine cyclo-ligase;phosphoribosylformylglycinamide cyclo-ligase | 2-(formamido)-N1-(5-phospho-beta-D-ribosyl)acetamidine [chloroplast] + ATP [chloroplast] + 9.30057e-05 prot_KAI7837147.1 [0] -> 5-amino-1-(5-phospho-beta-D-ribosyl)imidazole [chloroplast] + phosphate [chloroplast] + H+ [chloroplast] + ADP [chloroplast] | several | 6.3.3.1 | KAI7845499.1 | -
phosphoribosylglycinamide ligase;phosphoribosylglycinamidine synthetase;phosphoribosylaminemdashglycine ligase | glycine [chloroplast] + ATP [chloroplast] + 5-phospho-beta-D-ribosylamine [chloroplast] + 4.89896e-05 prot_KAI7846080.1 [0] -> phosphate [chloroplast] + H+ [chloroplast] + ADP [chloroplast] + N1-(5-phospho-beta-D-ribosyl)glycinamide [chloroplast] | several | 6.3.4.13 | KAI7846480.1 | -
amidophosphoribosyltransferase;phosphoribosylpyrophosphate amidotransferase | L-glutamine + H2O + 5-phospho-alpha-D-ribose 1-diphosphate -> 5-phospho-beta-D-ribosylamine + L-glutamate + diphosphate | mitochondrion | 2.4.2.14 | KAI7840781.1 | -

Genes: KAI7845499.1, KAI7838801.1, KAI7846480.1, KAI7840781.1

Subsystem: 5-aminoimidazole ribonucleotide biosynthesis II